Candidatus Nitrosoglobus terrae TAO100
======================================

Carbohydrate-active enzymes of this genome, by CAZy family (locus or protein name [GenBank protein]).
Taxonomy ID: 1630141
Lineage: cellular organisms; Bacteria; Pseudomonadati; Pseudomonadota; Gammaproteobacteria; Chromatiales; Chromatiaceae; Candidatus Nitrosoglobus
Glycoside Hydrolases (GH) in 15 proteins; GlycosylTransferases (GT) in 32 proteins; Carbohydrate Esterases (CE) in 1 proteins; Carbohydrate-Binding Modules (CBM) in 7 proteins

GH3
  TAO_0455 [BAW79825.1]
GH13
  TAO_1059 (fragment) [BAW80429.1]
  TAO_0758 [BAW80128.1]
  TAO_0759 [BAW80129.1]
  TAO_1322 [BAW80692.1]
GH15
  TAO_0755 [BAW80125.1]
GH23+CBM50+CBM50
  TAO_0197 [BAW79567.1]
GH77
  TAO_1406 [BAW80776.1]
GH103
  TAO_0558 [BAW79928.1]
GH114
  TAO_1138 (fragment) [BAW80508.1]
GHnc
  TAO_1041 [BAW80411.1]
  TAO_0559 [BAW79929.1]
GT1
  TAO_0489 [BAW79859.1]
GT2
  TAO_0812 [BAW80182.1]
  TAO_1730 [BAW81100.1]
  TAO_0814 [BAW80184.1]
  TAO_1206 [BAW80576.1]
  TAO_0172 [BAW79542.1]
  TAO_0811 [BAW80181.1]
  TAO_0693 [BAW80063.1]
GT4
  TAO_1595 [BAW80965.1]
  TAO_1223 [BAW80593.1]
  TAO_1205 [BAW80575.1]
  TAO_1207 [BAW80577.1]
  TAO_1217 [BAW80587.1]
  TAO_1221 [BAW80591.1]
  TAO_0815 [BAW80185.1]
  TAO_0266 [BAW79636.1]
  TAO_1218 [BAW80588.1]
GT5
  TAO_1558 [BAW80928.1]
GT9
  TAO_1596 [BAW80966.1]
  TAO_0267 [BAW79637.1]
  TAO_1594 [BAW80964.1]
GT19
  TAO_1158 [BAW80528.1]
GT21
  TAO_1020 (fragment) [BAW80390.1]
GT28
  TAO_0226 [BAW79596.1]
GT30
  TAO_0353 [BAW79723.1]
GT35
  TAO_1279 [BAW80649.1]
GT41
  TAO_0155 [BAW79525.1]
GT51
  TAO_1771 [BAW81141.1]
GT89
  TAO_1758 [BAW81128.1]
GT119
  TAO_0225 [BAW79595.1]
GT121
  TAO_1204 [BAW80574.1]
  TAO_0268 [BAW79638.1]
CE11
  TAO_0233 [BAW79603.1]
CBM48+GH13
  TAO_1060 [BAW80430.1]
  TAO_1147 [BAW80517.1]
  TAO_1408 [BAW80778.1]
CBM50
  TAO_0698 [BAW80068.1]
  TAO_0199 [BAW79569.1]
  TAO_1459 [BAW80829.1]